plastoquinol-9 biosynthesis I

Organism: Cucumis sativus
Source: CucumberCyc enzyme list, placed on PMN pathways by enzyme name (computationally predicted pathway/genome database)

Reaction steps:
1. 3-(4-hydroxyphenyl)pyruvate + dioxygen => CO2 + homogentisate (EC 1.13.11.27; 4-HYDROXYPHENYLPYRUVATE-DIOXYGENASE-RXN)
   enzyme: 4-hydroxyphenylpyruvate dioxygenase, encoded by Cucsa.058800
2. all-trans-nonaprenyl diphosphate + homogentisate + H+ => 2-methyl-6-all-trans-nonaprenyl-1,4-benzoquinol + CO2 + diphosphate (EC 2.5.1.117; RXN-2761)
   enzyme: homogentisate solanyltransferase, encoded by Cucsa.242340, Cucsa.242350
3. S-adenosyl-L-methionine + 2-methyl-6-all-trans-nonaprenyl-1,4-benzoquinol => plastoquinol-9 + S-adenosyl-L-homocysteine + H+ (EC 2.1.1.295; RXN-2762)
   enzyme: 2-methyl-6-solanyl-1,4-benzoquinone methyltransferase, encoded by Cucsa.016440

Genes (4): Cucsa.058800, Cucsa.242340, Cucsa.242350, Cucsa.016440

Identifier: PWY-1581
Synonyms: plastoquinone biosynthesis I; plastoquinone-9 biosynthesis I; plastoquinol biosynthesis I
Pathway class: Plastoquinol Biosynthesis
Part of: superpathway of plastoquinol biosynthesis
Evidence in the reference record: computational, experimental
References: PMID 11959123, 20400515

Summary (from the reference record of this pathway):
Plastoquinone, like ubiquinone, is a benzoquinone electron carrier. Plastoquinone is a member of the photosynthetic electron transport chain and is also a cofactor involved in the desaturation of phytoene in the synthesis of carotenoid, a photosynthetic pigment. It is found in higher plants, cyanobacteria and red, brown and green algae. Plastoquinone was isolated originally in in 1946 from alfalfa, but was not identified at the time. It was rediscovered in 1959 and its structure described in the same year (see [PMID 7022156]). The pathway for the biosynthesis of plastoquinone in plants starts with 3-(4-hydroxyphenyl)pyruvate, which is converted to homogentisate. homogentisate is a branching point in the formation of plastoquinones and tocopherols. The committed step in plastoquinone biosynthesis is condensation of homogentisate and all-trans-nonaprenyl diphosphate, which is catalyzed by homogentisate solanyltransferase. A different enzyme (homogentisate phytyltransferase) catalyzes the condensation of homogentisate with phytyl diphosphate, the committed step for biosynthesis of tocopherols (see vitamin E biosynthesis (tocopherols)). There is some indication that the pathway for plastoquinone biosynthesis in cyanobacteria may be different than that of plants. Inactivation of the cyanobacterial MONOMER-13901, which catalyzes the conversion of 3-(4-hydroxyphenyl)pyruvate to homogentisate, while abolishing tocopherol biosynthesis, had no effect on the synthesis of plastoquinone [PMID 12123828]. This finding suggests that plastoquinone may be synthesized in cyanobacteria by a different pathway. However, such an alternative pathway has not been described.
